One subsystem of AGORA2 Bacteroides uniformis ERR2221138, a genome-scale metabolic model of Bacteroides uniformis ERR2221138, version 2.01: 16 reactions and 19 genes.

1. aspartate kinase, irreversible
   L-aspartate + ATP → 4-Phospho-L-aspartate + ADP  (cytosol)
   Genes: ERR2221138.contigs.RAST.CDS.2023 or ERR2221138.contigs.RAST.CDS.554 or ERR2221138.contigs.RAST.CDS.1754

2. aspartate-semialdehyde dehydrogenase, EC 1.2.1.11
   L-Aspartate 4-semialdehyde + NADP+ + phosphate ⇌ 4-Phospho-L-aspartate + H+ + NADPH  (cytosol)
   Genes: ERR2221138.contigs.RAST.CDS.2167
   MetaNetX MNXR832

3. Choline sulfate sulfohydrolase, EC 3.1.6.6
   Choline sulfate + H2O → Choline + H+ + sulfate  (cytosol)
   Genes: ERR2221138.contigs.RAST.CDS.2498
   MetaNetX MNXR1156

4. homoserine dehydrogenase (NADH), EC 1.1.1.3
   L-homoserine + NAD+ ⇌ L-Aspartate 4-semialdehyde + H+ + NADH  (cytosol)
   Genes: ERR2221138.contigs.RAST.CDS.554
   MetaNetX MNXR3044

5. homoserine dehydrogenase (NADPH), EC 1.1.1.3
   L-homoserine + NADP+ ⇌ L-Aspartate 4-semialdehyde + H+ + NADPH  (cytosol)
   Genes: ERR2221138.contigs.RAST.CDS.554
   MetaNetX MNXR3045

6. 3-Phospho-D-glycerateNAD+ 2-oxidoreductase, EC 1.1.1.95
   3-Phospho-D-glycerate + NAD+ ⇌ 3-phosphonatooxypyruvate(3-) + H+ + NADH  (cytosol)
   Genes: ERR2221138.contigs.RAST.CDS.1472 or ERR2221138.contigs.RAST.CDS.1390
   MetaNetX MNXR4184

7. Phosphoserine Transaminase, EC 2.6.1.52
   3-phosphonatooxypyruvate(3-) + L-glutamate → 2-Oxoglutarate + O-Phospho-L-serine  (cytosol)
   Genes: ERR2221138.contigs.RAST.CDS.1473
   Rhea 14332; KEGG R04173; MetaNetX MNXR103225

8. Phosphoserine Phosphatase (L-Serine), EC 3.1.3.3
   H2O + O-Phospho-L-serine → phosphate + L-serine  (cytosol)
   Genes: ERR2221138.contigs.RAST.CDS.3055
   Rhea 21211; KEGG R00582; MetaNetX MNXR103260

9. Glycine Hydroxymethyltransferase, Reversible, EC 2.1.2.1
   L-serine + 5,6,7,8-Tetrahydrofolate ⇌ Glycine + H2O + 5,10-Methylenetetrahydrofolate  (cytosol)
   Genes: ERR2221138.contigs.RAST.CDS.2916
   Rhea 15484; KEGG R00945; MetaNetX MNXR100142

10. glycine-cleavage complex, EC 1.4.4.2
   Glycine + H+ + Lipoylprotein → S-Aminomethyldihydrolipoylprotein + CO2  (cytosol)
   Genes: ERR2221138.contigs.RAST.CDS.1452
   MetaNetX MNXR55549

11. glycine cleavage complex, EC 2.1.2.10
   S-Aminomethyldihydrolipoylprotein + 5,6,7,8-Tetrahydrofolate → Dihydrolipolprotein + 5,10-Methylenetetrahydrofolate + Ammonium  (cytosol)
   Genes: ERR2221138.contigs.RAST.CDS.2326 and ERR2221138.contigs.RAST.CDS.1193
   MetaNetX MNXR82977

12. glycine-cleavage complex, EC 1.8.1.4
   Dihydrolipolprotein + NAD+ → H+ + Lipoylprotein + NADH  (cytosol)
   Genes: ERR2221138.contigs.RAST.CDS.2688 or (ERR2221138.contigs.RAST.CDS.1452 and ERR2221138.contigs.RAST.CDS.2326) or (ERR2221138.contigs.RAST.CDS.2326 and unknown genes
   MetaNetX MNXR2572

13. glycine C-acetyltransferase, EC 2.3.1.29
   Acetyl-CoA + Glycine ⇌ L-2-amino-3-oxobutanoic acid + CoA  (cytosol)
   Genes: ERR2221138.contigs.RAST.CDS.162 or ERR2221138.contigs.RAST.CDS.1751
   MetaNetX MNXR69171

14. Threonine Aldolase, EC 4.1.2.5
   L-threonine ⇌ Acetaldehyde + Glycine  (cytosol)
   Genes: ERR2221138.contigs.RAST.CDS.772
   MetaNetX MNXR5055

15. Threonine Synthase, EC 4.2.3.1
   H2O + O-phosphonato-L-homoserine(2-) → phosphate + L-threonine  (cytosol)
   Genes: ERR2221138.contigs.RAST.CDS.556
   KEGG R01466; MetaNetX MNXR104846

16. L-threonine dehydrogenase, EC 1.1.1.103
   NAD+ + L-threonine → L-2-amino-3-oxobutanoic acid + H+ + NADH  (cytosol)
   Genes: ERR2221138.contigs.RAST.CDS.1749
   MetaNetX MNXR69968

Subsystem: Glycine, serine, alanine, and threonine metabolism